Organism: Homo sapiens
Evidence: text mining, prediction, high-throughput screens or automatic expansion of pathway diagrams; not curated as such by hand

Text-mined or predicted regulation:
FOS (Protein c-Fos) regulates transcription of [this gene product] [ENCODE-proximal, PAZAR, DoRothEA confidence D; PMID 20139302]
Transcription factors without a cited paper, each regulates transcription of [this gene product]: CHD2, E2F6, EP300, MAX, SPI1, USF1 [ENCODE-distal]; CTCF [ENCODE-distal, PAZAR, DoRothEA confidence D]; ETS1 [ARACNe-GTEx, PAZAR, DoRothEA confidence D]; FOXA1, GATA2, GATA3, STAT1, TFAP2C [PAZAR, DoRothEA confidence D]; IRF3 [ReMap, DoRothEA confidence D]; NFYA, NFYB, PBX3 [ENCODE-proximal]

Target: HYCC1
Identifier: Q9BYI3
Protein name: Hyccin